MapMan bin: nucleotide metabolism > degradation > purine
Species: Chlamydomonas reinhardtii
Database: MapMan bin assignment (MapMan 3, JGI v5.5)
Identifier: 23.2.2
Parent bin: nucleotide metabolism > degradation
Child terms with annotated genes: nucleotide metabolism > degradation > purine > guanine deaminase (1)

nucleotide metabolism > degradation > purine > guanine deaminase (1):
- CHLRE_03g145267v5 (uncharacterized protein)
